Fruitfly-GEM: Fatty acid oxidation (part 1 of 3)
Organism: Drosophila melanogaster
396 reactions and 50 genes.

reaction | equation | compartment | EC | gene rule | PMID
MAR00064: Transport into the Mitochondria (Carnitine) | docosatetraenoylcarnitine [cytosol] <=> docosatetraenoylcarnitine [mitochondria] | several | - | colt | -
MAR00067: Aldehyde Dehydrogenase (Pristanal, NAD) | 2(S)-pristanal + H2O + NAD+ => 2 H+ + NADH + (2S)-pristanic acid | cytosol | 1.2.1.- | Aldh-III | 11591435, 8528251
MAR00076: Transport into the Mitochondria (Carnitine) | eicosanoylcarnitine [cytosol] <=> eicosanoylcarnitine [mitochondria] | several | - | colt | -
MAR00102: C160 Transport into the Mitochondria | L-palmitoylcarnitine [cytosol] <=> L-palmitoylcarnitine [mitochondria] | several | - | colt | 14598172
MAR00106: C161 Transport into the Mitochondria | palmitoleoyl-carnitine [cytosol] <=> palmitoleoyl-carnitine [mitochondria] | several | 2.3.1.21 | colt | -
MAR00107: C180 Transport into the Mitochondria | stearoylcarnitine [cytosol] <=> stearoylcarnitine [mitochondria] | several | - | colt | 14598172
MAR00111: Arachidonic Acid Transport into the Mitochondria | arachidonyl-carnitine [cytosol] <=> arachidonyl-carnitine [mitochondria] | several | - | colt | 14598172
MAR00112: C226 Transport into the Mitochondria | docosahexaenoylcarnitine [cytosol] <=> docosahexaenoylcarnitine [mitochondria] | several | - | - | 14598172
MAR00128: Transport into the Mitochondria (Carnitine) | (7Z,10Z,13Z,16Z,19Z)-docosapentaenoylcarnitine [cytosol] <=> (7Z,10Z,13Z,16Z,19Z)-docosapentaenoylcarnitine [mitochondria] | several | - | colt | -
MAR00143: Transport into the Mitochondria (Carnitine) | (4Z,7Z,10Z,13Z,16Z)-docosapentaenoylcarnitine [cytosol] <=> (4Z,7Z,10Z,13Z,16Z)-docosapentaenoylcarnitine [mitochondria] | several | 3.5.4.12 | colt | -
MAR00252: Transport into the Mitochondria (Carnitine) | eicosatrienoylcarnitine [cytosol] <=> eicosatrienoylcarnitine [mitochondria] | several | - | colt | -
MAR00286: Transport of 2, 6 Dimethylheptanoyl Carnitine, Mitochondrial | 2,6-dimethylheptanoyl-carnitine [cytosol] <=> 2,6-dimethylheptanoyl-carnitine [mitochondria] | several | 2.5.1.1 | - | -
MAR00315: 4, 8 Dimethylnonanoyl Carnitine Transport, Mitochondrial | 4,8-dimethylnonanoylcarnitine [cytosol] <=> 4,8-dimethylnonanoylcarnitine [mitochondria] | several | 2.3.1.21 | - | 9299016, 9819701
MAR00451: Transport of 8Z,11Z,14Z,17Z-Eicosatetraenoylcarnitine, Mitochondrial | (8Z,11Z,14Z,17Z)-eicosatetraenoylcarnitine [cytosol] <=> (8Z,11Z,14Z,17Z)-eicosatetraenoylcarnitine [mitochondria] | several | - | colt | -
MAR00727: Fatty-Acyl-Acp Hydrolase | H2O + linoleic acid ACP (all cis) <=> [ACP] + H+ + linoleate | cytosol | 3.1.2.14 | - | 9159116
MAR00728: Fatty-Acyl-Acp Hydrolase | H2O + linoelaidic acid ACP (all trans) <=> (6Z,9Z)-octadecadienoic acid + [ACP] + H+ | cytosol | 3.1.2.14 | - | 9159116
MAR00737: fatty-acid-CoA ligase | ATP + CoA + elaidate => (2E)-octadecenoyl-CoA + AMP + PPi | cytosol | 6.2.1.3 | CG3961 | 15292367
MAR00452: Carnitine O-Palmitoyltransferase | (2E)-octadecenoyl-CoA + L-carnitine <=> (9E)-octadecenoylcarnitine + CoA | cytosol | 2.3.1.21 | whd | -
MAR00465: Transport of (9E)-Octadecenoylcarnitine, Mitochondrial | (9E)-octadecenoylcarnitine [cytosol] <=> (9E)-octadecenoylcarnitine [mitochondria] | several | 2.3.1.21 | colt | -
MAR00455: Carnitine Transferase | (9E)-octadecenoylcarnitine + CoA <=> (2E)-octadecenoyl-CoA + L-carnitine | mitochondria | 2.6.1.1 | CPT2 | -
MAR00104: C161 Transport into the Mitochondria | CoA + hexadecenoylcarnitine(9) <=> (2E)-hexadecenoyl-CoA + L-carnitine | mitochondria | 2.3.1.21 | CPT2 | -
MAR00764: Beta Oxidation Fatty Acid | (2E)-hexadecenoyl-CoA + 4 CoA + 3 FAD + 4 H2O + 4 NAD+ => 4 acetyl-CoA + 3 FADH2 + 4 H+ + 4 NADH + octanoyl-CoA | mitochondria | 4.2.1.74 | Mcad or Arc42 | -
MAR03381: acetyl-CoA C-acyltransferase | CoA + 3-oxo-cis-8-tetradecenoyl-CoA <=> acetyl-CoA + cis-6-dodecenoyl-CoA | mitochondria | 2.3.1.16 | Mtpα or Mtpβ or yip2 | 10407780, 7775433
MAR03997: acyl-CoA oxidase | O2 + cis-6-dodecenoyl-CoA => H2O2 + trans,cis-lauro-2,6-dienoyl-CoA | mitochondria | 1.3.3.6 | Acadvl or Egm | 11356164, 7775433
MAR02148: trans-oct-2-enoyl-CoA reductase | NADP+ + octanoyl-CoA <=> (2E)-octenoyl-CoA + H+ + NADPH | mitochondria | 1.3.1.38 | CG16935 | 12654921
MAR02028: trans-hexadec-2-enoyl-CoA reductase | NADP+ + palmitoyl-CoA <=> (2E)-hexadecenoyl-CoA + H+ + NADPH | mitochondria | 1.3.1.38 | CG16935 | 12654921
MAR00109: Transport of octadecenoyl-CoA into Mitochondrial Matrix | CoA + octadecenoylcarnitine(5) <=> L-carnitine + oleoyl-CoA | mitochondria | 2.3.1.21 | CPT2 | 1528846, 1988962
MAR01439: Carnitine Transferase | CoA + hexacosanoylcarnitine <=> hexacosanoyl-CoA + L-carnitine | mitochondria | 2.3.1.21 | CPT2 | -
MAR01481: Transport into the Mitochondria (Carnitine) | CoA + tetracosanoylcarnitine <=> L-carnitine + tetracosanoyl-CoA | mitochondria | 2.3.1.21 | CPT2 | -
MAR01489: Carnitine Transferase | CoA + Alpha-Linolenyl Carnitine <=> L-carnitine + linolenoyl-CoA | mitochondria | 2.3.1.21 | CPT2 | -
MAR01556: Carnitine Transferase | (15Z)-tetracosenoylcarnitine + CoA <=> (15Z)-tetracosenoyl-CoA + L-carnitine | mitochondria | 2.1.1.28 | CPT2 | -
MAR01736: Carnitine Transferase | (9Z,12Z,15Z,18Z,21Z)-tetracosapentaenoylcarnitine + CoA <=> (9Z,12Z,15Z,18Z,21Z)-tetracosapentaenoyl-CoA + L-carnitine | mitochondria | 2.3.1.21 | CPT2 | -
MAR01757: Carnitine Transferase | (6Z,9Z,12Z,15Z,18Z)-tetracosapentaenoylcarnitine + CoA <=> (6Z,9Z,12Z,15Z,18Z)-tetracosapentaenoyl-CoA + L-carnitine | mitochondria | 2.3.1.21 | CPT2 | -
MAR01773: Carnitine Transferase | (9Z,12Z,15Z,18Z)-tetracosatetraenoylcarnitine + CoA <=> (9Z,12Z,15Z,18Z)-tetracosatetraenoyl-CoA + L-carnitine | mitochondria | 3.6.1.15 | CPT2 | -
MAR02340: Active Transport | L-carnitine [mitochondria] + propanoyl-CoA [cytosol] <=> L-carnitine [cytosol] + propanoyl-CoA [mitochondria] | several | - | - | 12133002, 4475632, 5810070
MAR00103: Carnitine O-Palmitoyltransferase | (2E)-hexadecenoyl-CoA + L-carnitine <=> CoA + hexadecenoylcarnitine(9) | cytosol | 2.3.1.21 | whd | -
MAR00105: C161 Transport into the Mitochondria | hexadecenoylcarnitine(9) [cytosol] <=> hexadecenoylcarnitine(9) [mitochondria] | several | 2.3.1.21 | colt | -
MAR00108: Transport of octadecenoyl-CoA into Mitochondrial Matrix | L-carnitine + oleoyl-CoA <=> CoA + octadecenoylcarnitine(5) | cytosol | 2.3.1.21 | whd | 1988962
MAR00110: C181 Transport into the Mitochondria | octadecenoylcarnitine(5) [cytosol] <=> octadecenoylcarnitine(5) [mitochondria] | several | 2.3.1.21 | colt | 14598172
MAR01488: Carnitine O-Palmitoyltransferase | L-carnitine + linolenoyl-CoA <=> CoA + Alpha-Linolenyl Carnitine | cytosol | 2.3.1.21 | whd | -
MAR01491: Transport into the Mitochondria (Carnitine) | Alpha-Linolenyl Carnitine [cytosol] <=> Alpha-Linolenyl Carnitine [mitochondria] | several | - | colt | -
MAR04457: Production of Decanoylcarnitine | decanoyl-CoA + L-carnitine <=> CoA + Decanoyl Carnitine | cytosol | 2.3.1.21 | whd | 18767270, 18075239
MAR04462: Production of Decenoylcarnitine | L-carnitine + decenoyl-CoA <=> CoA + Decenoyl Carnitine | cytosol | 2.3.1.21 | whd | 7551818
MAR04475: Production of Decadienoylcarnitine | L-carnitine + 2-trans-4-cis-decadienoyl-CoA <=> CoA + Decadienoyl Carnitine | cytosol | 2.3.1.21 | whd | 19578400
MAR04491: Production of Sebacoylcarnitine | L-carnitine + sebacoyl-CoA <=> CoA + Sebacoyl Carnitine | cytosol | 2.3.1.21 | whd | 20173117
MAR04479: Transport of Sebacoyl Carnitine into Cytosol | Sebacoyl Carnitine [peroxisome] <=> Sebacoyl Carnitine [cytosol] | several | - | colt | 18264800, 11001805, 10486279, 11257506
MAR04504: Production of 3-Ohdecanoylcarnitinec | (S)-hydroxydecanoyl-CoA + L-carnitine <=> CoA + 3-Hydroxydecanoylcarnitine | cytosol | 2.3.1.21 | whd | 10657396, 15794660
MAR04508: Production of Dodecenoylcarnitine | (2E)-dodecenoyl-CoA + L-carnitine <=> CoA + Dodecenoyl Carnitine | cytosol | 2.3.1.21 | whd | 18678604
MAR04522: Production of 3-Ohdodecanoylcarnitinec | (S)-3-hydroxydodecanoyl-CoA + L-carnitine <=> CoA + 3-Hydroxydodecanoylcarnitine | cytosol | 2.3.1.21 | whd | 10657396, 15794660
MAR04569: Production of Tetradecenoylcarnitine | L-carnitine + tetradecenoyl-CoA <=> CoA + Tetradecenoyl Carnitine | cytosol | 2.3.1.21 | whd | 19327992, 18670371, 15466478, 11433098
MAR04571: Production of 3-Hydroxytetradecenoyl Carnitine | L-carnitine + 3-hydroxy tetradecenoyl-7-CoA <=> CoA + 3-Hydroxy Tetradecenoyl-7-Carnitine | cytosol | 2.3.1.21 | whd | 21281499
MAR04581: Production of Tetradecadienoylcarnitine | L-carnitine + tetradecadienoyl-CoA <=> CoA + Tetradecadienoyl Carnitine | cytosol | 2.3.1.21 | whd | 11433098
MAR04598: Production of 3-Hydroxytetradeca Dienoyl Carnitine | L-carnitine + 3-hydroxy trans5,8tetradecadienoyl-CoA <=> CoA + 3-Hydroxy Trans5,8Tetradecadienoyl Carnitine | cytosol | 2.3.1.21 | whd | 21281499
MAR04610: Production of 3-Hydroxytetradecanoylcarnitine | (S)-3-hydroxytetradecanoyl-CoA + L-carnitine <=> CoA + 3-Hydroxy-Tetradecanoyl Carnitine | cytosol | 2.3.1.21 | whd | 15896654
MAR04613: Production of 3-Hydroxyhexadecenoylcarnitine | L-carnitine + 3-hydroxyhexadecenoyl-CoA <=> CoA + 3-Hydroxyhexadecenoylcarnitine | cytosol | 2.3.1.21 | whd | 15794660
MAR04620: Production of 3-Hydroxy Hexadecadienoyl Carnitine | L-carnitine + 3-hydroxy trans7,10-hexadecadienoyl-CoA <=> CoA + 3-Hydroxy Trans7,10-Hexadecadienoyl Carnitine | cytosol | 2.3.1.21 | whd | 21281499
MAR04624: Production of Hexadecanedioylcarnitine | L-carnitine + hexadecanedioyl-CoA <=> CoA + hexadecanedioic acid mono-L-carnitine ester | cytosol | 2.3.1.21 | whd | 20173117
MAR04634: Production of 3-Hydroxyhexadecanoylcarnitinec | L-carnitine + 3-hydroxyhexadecanoyl-CoA <=> CoA + 3-Hydroxyhexadecanoylcarnitine | cytosol | 2.3.1.21 | whd | 15794660
MAR04636: Production of 3-Hydroxyoctadecenoylcarnitinec | L-carnitine + 3-hydroxyoctadecenoyl-CoA <=> CoA + 3-Hydroxy-Octadecenoyl Carnitine | cytosol | 2.3.1.21 | whd | 15794660
MAR04638: Production of 3-Hydroxyoctadecadienoylcarnitine | L-carnitine + 3-hydroxyoctadecadienoyl-CoA <=> CoA + 3-Hydroxyoctadecadienoylcarnitine | cytosol | 2.3.1.21 | whd | 15794660
MAR04639: Production of 3-Hydroxyoctadecanoylcarnitine | L-carnitine + (S)-3-hydroxyoctadecanoyl-CoA <=> CoA + 3-Hydroxyoctadecanoyl Carnitine | cytosol | 2.3.1.21 | whd | 7977144
MAR04671: Production of 3-Hydroxybytyryl Carnitinec | (R)-3-hydroxybutanoyl-CoA + L-carnitine <=> CoA + 3-Hydroxy Butyryl Carnitine | cytosol | 2.3.1.21 | whd | 17442642
MAR04707: Production of Isovalerylcarnitine | isovaleryl-CoA + L-carnitine <=> CoA + Isovaleryl Carnitine | cytosol | 2.3.1.21 | whd | 20807522, 20591710
MAR04711: Production of Tiglylcarnitine | L-carnitine + tiglyl-CoA <=> CoA + Tiglyl Carnitine | cytosol | 2.3.1.21 | whd | 8930414, 14518824
MAR04719: Production of Hexanoylcarnitine | hexanoyl-CoA + L-carnitine <=> CoA + Hexanoyl Carnitine | cytosol | 2.3.1.21 | whd | 8214594, 8496747, 8491807
MAR04745: Production of Adipoylcarnitine | L-carnitine + adipoyl-CoA <=> CoA + Adipoyl Carnitine | cytosol | 2.3.1.21 | whd | -
MAR04728: Transport of Adipoyl Carnitine into Cytosol | Adipoyl Carnitine [peroxisome] <=> Adipoyl Carnitine [cytosol] | several | - | colt | 18264800, 11001805, 10486279, 11257506
MAR04749: Production of Ocetenoylcarnitine | L-carnitine + octenoyl-CoA <=> CoA + Octenoyl Carnitine | cytosol | 2.3.1.21 | whd | 16046200
MAR04759: Production of Suberylcarnitine | L-carnitine + suberyl-CoA <=> CoA + Suberyl Carnitine | cytosol | 2.3.1.21 | whd | -
MAR06825: Transport of Suberyl Carnitine into Cytosol | Suberyl Carnitine [peroxisome] <=> Suberyl Carnitine [cytosol] | several | - | colt | 18264800, 11001805, 10486279, 11257506
MAR05104: Formation of Dodecanedioyl Carnitine | L-carnitine + dodecanedioyl-CoA <=> CoA + Dodecanedioyl Carnitine | cytosol | 2.3.1.21 | whd | 16146704
MAR05103: Transport of Dodecanedioyl Carnitine into Cytosol | Dodecanedioyl Carnitine [peroxisome] <=> Dodecanedioyl Carnitine [cytosol] | several | - | colt | 18264800, 11001805, 10486279, 11257506
MAR05456: Succ->C4Dcc | L-carnitine + succinyl-CoA <=> CoA + Succinyl Carnitine | cytosol | 2.3.1.21 | whd | 15060085
MAR04661: Transport of Succinyl Carnitine into Cytosol | Succinyl Carnitine [peroxisome] <=> Succinyl Carnitine [cytosol] | several | - | colt | 18264800, 11001805, 10486279, 11257506
MAR05991: Production of Glutaryl Carnitine | glutaryl-CoA + H+ + L-carnitine <=> CoA + Glutaryl Carnitine | cytosol | 2.3.1.21 | whd | 16602100
MAR06278: (3-Hydroxyisovalerylcoa->3-Hydroxyisovalerylcarnitine) | L-carnitine + 3-hydroxyisovaleryl-CoA <=> CoA + 3-Hydroxy-Isovaleryl Carnitine | cytosol | 2.3.1.21 | whd | 8582058
MAR06598: Transport of 11-Octadecenoyl Carnitine into the Mitochondrial Matrix | L-carnitine + 11-octadecenoyl-CoA <=> CoA + (11Z)-octadecenoylcarnitine | cytosol | - | whd | 10856709, 9063439, 11257506
MAR06599: Transport of 11-Octadecenoyl Carnitine into the Mitochondrial Matrix | (11Z)-octadecenoylcarnitine [cytosol] <=> (11Z)-octadecenoylcarnitine [mitochondria] | several | - | colt | 10856709, 9063439, 11257506
MAR06600: Transport of 11-Octadecenoyl Carnitine into the Mitochondrial Matrix | CoA + (11Z)-octadecenoylcarnitine <=> L-carnitine + 11-octadecenoyl-CoA | mitochondria | 2.3.1.21 | CPT2 | 10856709, 9063439, 11257506
MAR06698: Transport of octadecenoyl-CoA into Mitochondrial Matrix | CoA + Octadecenoyl Carnitine (Hypothetical, Position Of Double Bond Unknown) <=> L-carnitine + octadecenoyl-CoA | mitochondria | 2.3.1.21 | CPT2 | 10856709, 9063439, 11257506
MAR05355: Fatty Acid Beta Oxidation (C18:1->C18:1Oh), Mitochondrial | FAD + H2O + octadecenoyl-CoA => FADH2 + 3-hydroxyoctadecenoyl-CoA | mitochondria | - | Acadvl and Mtpα | 9510849
MAR06538: Transport of 3-Hydroxyoctadecenoylcoa from Mitochondria into the Cytosol | 3-hydroxyoctadecenoyl-CoA [mitochondria] <=> 3-hydroxyoctadecenoyl-CoA [cytosol] | several | - | Acbp1 | 20511713, 11859412, 16908521, 8001684
MAR00780: Beta Oxidation Fatty Acid | 5 CoA + 4 FAD + 5 H2O + 5 NAD+ + 11-octadecenoyl-CoA => 5 acetyl-CoA + 4 FADH2 + 5 H+ + 5 NADH + octanoyl-CoA | mitochondria | 4.2.1.74 | Mcad or Arc42 | -
MAR05345: Fatty Acid Beta Oxidation (C18:1->C16:1), Mitochondrial | CoA + FAD + H2O + NAD+ + 11-octadecenoyl-CoA => acetyl-CoA + FADH2 + H+ + NADH + palmitoleoyl-CoA | mitochondria | - | Acadvl and Mtpα and Mtpβ | 20195903, 20490924, 17143551
MAR00772: Beta Oxidation Fatty Acid | 4 CoA + 3 FAD + 4 H2O + 4 NAD+ + palmitoleoyl-CoA => 4 acetyl-CoA + 3 FADH2 + 4 H+ + 4 NADH + octanoyl-CoA | mitochondria | 4.2.1.74 | Mcad or Arc42 | -
MAR05188: Fatty Acid Beta Oxidation (C16:1->C14:1), Mitochondrial | CoA + FAD + H2O + NAD+ + palmitoleoyl-CoA => (7Z)-tetradecenoyl-CoA + acetyl-CoA + FADH2 + H+ + NADH | mitochondria | - | Acadvl and Mtpα and Mtpβ | 20195903, 20490924, 17143551
MAR05111: Fatty Acid Beta Oxidation (C14:1->C12:1), Mitochondrial | (7Z)-tetradecenoyl-CoA + CoA + FAD + H2O + NAD+ => acetyl-CoA + FADH2 + H+ + NADH + 5-dodecenoyl-CoA | mitochondria | - | Acadvl and Mtpα and Mtpβ | 20195903, 20490924, 17143551
MAR05044: Fatty Acid Beta Oxidation (C12:1->C10:1), Mitochondrial | CoA + FAD + H2O + NAD+ + 5-dodecenoyl-CoA => acetyl-CoA + FADH2 + H+ + NADH + trans-3-decenoyl-CoA | mitochondria | - | Mcad and Echs1 and yip2 | 20195903, 20490924, 17143551
MAR05120: Fatty Acid Beta Oxidation (C14:1->C14:1Oh), Mitochondrial | (7Z)-tetradecenoyl-CoA + FAD + H2O => FADH2 + 3-hydroxy tetradecenoyl-7-CoA | mitochondria | - | Acadvl and Mtpα | 21281499
MAR04566: transport of 3-hydroxytetradecenoyl-CoA from mitochondria into cytosol | 3-hydroxy tetradecenoyl-7-CoA [mitochondria] <=> 3-hydroxy tetradecenoyl-7-CoA [cytosol] | several | - | Acbp1 | 20511713, 11859412, 16908521, 8001684
MAR05190: Production of 3-Hydroxyhexadecenoylcoa | FAD + H2O + palmitoleoyl-CoA => FADH2 + 3-hydroxyhexadecenoyl-CoA | mitochondria | - | Acadvl and Mtpα | 9510849, 10657369
MAR06493: Transport of 3-Hydroxyhexadecenoylcoa from Mitochondria into the Cytosol | 3-hydroxyhexadecenoyl-CoA [mitochondria] <=> 3-hydroxyhexadecenoyl-CoA [cytosol] | several | - | Acbp1 | 20511713, 11859412, 16908521, 8001684
MAR06696: Transport of octadecenoyl-CoA into Mitochondrial Matrix | L-carnitine + octadecenoyl-CoA <=> CoA + Octadecenoyl Carnitine (Hypothetical, Position Of Double Bond Unknown) | cytosol | - | whd | 10856709, 9063439, 11257506
MAR06689: Transport of octadecenoyl-CoA into Mitochondrial Matrix | Octadecenoyl Carnitine (Hypothetical, Position Of Double Bond Unknown) [cytosol] <=> Octadecenoyl Carnitine (Hypothetical, Position Of Double Bond Unknown) [mitochondria] | several | - | colt | 10856709, 9063439, 11257506
MAR05359: Fatty Acid Beta Oxidation (C18:3->C16:3), Mitochondrial | CoA + FAD + H2O + linolenoyl-CoA + NAD+ => acetyl-CoA + FADH2 + H+ + NADH + 7,10,13-hexadecatrienoyl-CoA | mitochondria | - | Acadvl and Mtpα and Mtpβ | 20195903, 20490924, 17143551
MAR05194: Fatty Acid Beta Oxidation (C16:3->C14:3), Mitochondrial | CoA + FAD + H2O + NAD+ + 7,10,13-hexadecatrienoyl-CoA => acetyl-CoA + FADH2 + H+ + NADH + 5,8,11-tetradecatrienoyl-CoA | mitochondria | - | Acadvl and Mtpα and Mtpβ | 20195903, 20490924, 17143551
MAR05177: Fatty Acid Beta Oxidation (C14:3->C12:3), Mitochondrial | CoA + FAD + H2O + NAD+ + 5,8,11-tetradecatrienoyl-CoA => acetyl-CoA + FADH2 + H+ + NADH + 3,6,9-dodecatrienoyl-CoA | mitochondria | - | Acadvl and Mtpα and Mtpβ | 20195903, 20490924, 17143551
MAR05090: Isomerization (C12:3), Mitochondrial | 3,6,9-dodecatrienoyl-CoA => 2,6,9-dodecatrienoyl-CoA | mitochondria | 5.3.3.8 | CG4592 or CG4594 or CG4598 | 15351645
MAR05083: Fatty Acid Beta Oxidation (C12:3->C10:2), Mitochondrial | CoA + H2O + NAD+ + 2,6,9-dodecatrienoyl-CoA => acetyl-CoA + H+ + NADH + 4,7-decadienoyl-CoA | mitochondria | - | Echs1 and yip2 | 20195903, 20490924, 17143551
MAR04978: Fatty Acid Beta Oxidation (C10:2->C10:3), Mitochondrial | FAD + 4,7-decadienoyl-CoA => FADH2 + 2,4,7-decatrienoyl-CoA | mitochondria | 1.3.8.7 | Mcad | 15337167
MAR11740: Hydrolysis of 7, 10, 13-Hexadecatrienoylcoa to 7, 10, 13-Hexadecatrienoic Acid | H2O + 7,10,13-hexadecatrienoyl-CoA => CoA + H+ + (Z,Z,Z)-7,10,13-hexadecatrienoic acid | mitochondria | 3.1.2.2 | CG16985 or CG16986 | 11755680
MAR00784: Beta Oxidation Fatty Acid | 5 CoA + 4 FAD + 5 H2O + 5 NAD+ + oleoyl-CoA => 5 acetyl-CoA + 4 FADH2 + 5 H+ + 5 NADH + octanoyl-CoA | mitochondria | 4.2.1.74 | Mcad or Arc42 | -
MAR00756: Beta Oxidation of Long Chain Fatty Acid | 7 CoA + 7 FAD + 7 H2O + 7 NAD+ + palmitoyl-CoA => 8 acetyl-CoA + 7 FADH2 + 7 H+ + 7 NADH | mitochondria | 1.3.8.7 | Mcad or Arc42 | 2565344, 3035565
MAR00757: Beta Oxidation of Long Chain Fatty Acid | 4 CoA + 4 FAD + 4 H2O + 4 NAD+ + palmitoyl-CoA => 4 acetyl-CoA + 4 FADH2 + 4 H+ + 4 NADH + octanoyl-CoA | mitochondria | 4.2.1.74 | Mcad or Arc42 | -
MAR00774: Beta Oxidation of Long Chain Fatty Acid (Odd Chain) | 7 CoA + 7 FAD + 7 H2O + heptadecanoyl-CoA + 7 NAD+ => 7 acetyl-CoA + 7 FADH2 + 7 H+ + 7 NADH + propanoyl-CoA | mitochondria | 1.3.8.7 | Mcad | 2565344
MAR00788: Beta Oxidation of Fatty Acid | (6Z,9Z)-octadecadienoyl-CoA + 5 CoA + 3 FAD + 5 H2O + 5 NAD+ => 5 acetyl-CoA + 3 FADH2 + 5 H+ + 5 NADH + octanoyl-CoA | mitochondria | 4.2.1.74 | Mcad or Arc42 | -
MAR00800: Beta Oxidation of Long Chain Fatty Acid | 5 CoA + 2 FAD + gamma-linolenoyl-CoA + 5 H2O + 5 NAD+ => 5 acetyl-CoA + 2 FADH2 + 5 H+ + 5 NADH + octanoyl-CoA | peroxisome | 4.2.1.74 | (Mfe2 and ACOX1) or ACOX1 | -
MAR06344: Fatty Acid Beta Oxidation (C8->C6), Peroxisomal | CoA + FAD + H2O + NAD+ + octanoyl-CoA => acetyl-CoA + FADH2 + H+ + hexanoyl-CoA + NADH | peroxisome | - | Mfe2 and ACOX1 | 11411544
MAR06284: Fatty Acid Beta Oxidation (C6->C4), Peroxisomal | CoA + FAD + H2O + hexanoyl-CoA + NAD+ => acetyl-CoA + butyryl-CoA + FADH2 + H+ + NADH | peroxisome | - | Mfe2 and ACOX1 | 11356164
MAR00869: Beta Oxidation of Long Chain Fatty Acid | CoA + eicosanoyl-CoA + FAD + H2O + NAD+ => acetyl-CoA + FADH2 + H+ + NADH + stearoyl-CoA | mitochondria | 4.2.1.74 | Mcad or Arc42 | -
MAR05371: Fatty Acid Beta Oxidation (C18->C18Oh), Mitochondrial | FAD + H2O + stearoyl-CoA => FADH2 + (S)-3-hydroxyoctadecanoyl-CoA | mitochondria | - | Acadvl and Mtpα | 11751554
MAR06528: diazepam binding inhibitor, acyl-CoA binding protein | (S)-3-hydroxyoctadecanoyl-CoA [mitochondria] <=> (S)-3-hydroxyoctadecanoyl-CoA [cytosol] | several | - | Acbp1 | 20511713, 11859412, 16908521, 8001684
MAR00874: Beta Oxidation of Fatty Acid | CoA + dihomo-gamma-linolenoyl-CoA + FAD + H2O + NAD+ => acetyl-CoA + FADH2 + gamma-linolenoyl-CoA + H+ + NADH | mitochondria | 4.2.1.74 | Mcad or Arc42 | -
MAR00799: Beta Oxidation of Fatty Acid | 5 CoA + gamma-linolenoyl-CoA + 5 H2O + 5 NAD+ + 2 O2 => 5 acetyl-CoA + 5 H+ + 2 H2O2 + 5 NADH + octanoyl-CoA | mitochondria | 4.2.1.74 | Mcad or Arc42 | -
MAR00922: Beta Oxidation Fatty Acid | (8Z,11Z,14Z,17Z)-eicosatetraenoyl-CoA + CoA + FAD + H2O + NAD+ => (6Z,9Z,12Z,15Z)-octadecatetraenoyl-CoA + acetyl-CoA + FADH2 + H+ + NADH | mitochondria | 4.2.1.74 | Mcad or Arc42 | -
MAR00818: Beta Oxidation of Fatty Acid | (6Z,9Z,12Z,15Z)-octadecatetraenoyl-CoA + 5 CoA + FAD + 5 H2O + 5 NAD+ => 5 acetyl-CoA + FADH2 + 5 H+ + 5 NADH + octanoyl-CoA | mitochondria | 4.2.1.74 | Mcad or Arc42 | -
MAR05365: Fatty Acid Beta Oxidation (C18:4->C16:4), Mitochondrial | (6Z,9Z,12Z,15Z)-octadecatetraenoyl-CoA + CoA + FAD + H2O + NAD+ => acetyl-CoA + FADH2 + H+ + NADH + 4,7,10,13-hexadecatetraenoyl-CoA | mitochondria | - | Acadvl and Mtpα and Mtpβ | 20195903, 20490924, 17143551
MAR05298: Fatty Acid Beta Oxidation (C16:4->C16:5), Mitochondrial | FAD + 4,7,10,13-hexadecatetraenoyl-CoA => FADH2 + 2,4,7,10,13-hexadecapentaenoyl-CoA | mitochondria | 1.3.8.- | Acadvl | 17374501
MAR00930: Beta Oxidation of Long Chain Fatty Acid | (7Z,10Z,13Z,16Z)-docosatetraenoyl-CoA + CoA + FAD + H2O + NAD+ => acetyl-CoA + arachidonoyl-CoA + FADH2 + H+ + NADH | mitochondria | 4.2.1.74 | Mcad or Arc42 | -
MAR00916: Beta Oxidation of Long Chain Fatty Acid | arachidonoyl-CoA + 9 CoA + 5 FAD + 9 H2O + 9 NAD+ => 10 acetyl-CoA + 5 FADH2 + 9 H+ + 9 NADH | mitochondria | 1.3.8.7 | Mcad or Arc42 | 2565344, 3035565
MAR03366: acyl-CoA oxidase | arachidonoyl-CoA + O2 => 2-trans-cis,cis,cis,cis-4,8,11,14-eicosapentaenoyl-CoA + H2O2 | mitochondria | 1.3.3.6 | ACOX1 | 10407780, 7775433
MAR05373: Fatty Acid Beta Oxidation (C20:4->C18:4), Mitochondrial | arachidonoyl-CoA + CoA + FAD + H2O + NAD+ => acetyl-CoA + FADH2 + H+ + NADH + 3,6,9,12-octadecatetraenoyl-CoA | mitochondria | - | Acadvl and Mtpα and Mtpβ | 20195903, 20490924, 17143551
MAR05367: Isomerization of (C18:4), Mitochondrial | 3,6,9,12-octadecatetraenoyl-CoA => 2,6,9,12-octadecatetraenoyl-CoA | mitochondria | 5.3.3.8 | CG4592 or CG4594 or CG4598 | 15351645
MAR05360: Fatty Acid Beta Oxidation (C18:4->C16:3), Mitochondrial | CoA + H2O + NAD+ + 2,6,9,12-octadecatetraenoyl-CoA => (4Z,7Z,10Z)-hexadecatrienoyl-CoA + acetyl-CoA + H+ + NADH | mitochondria | - | Mtpα and Mtpβ | 20195903, 20490924, 17143551
MAR00970: Beta Oxidation of Long Chain Fatty Acid | (4Z,7Z,10Z,13Z,16Z,19Z)-docosahexaenoyl-CoA + CoA + H2O + NAD+ => (5Z,8Z,11Z,14Z,17Z)-eicosapentaenoyl-CoA + acetyl-CoA + H+ + NADH | mitochondria | 4.2.1.74 | (Egm and (CG4592 or CG4594 or CG4598) and CG9577 and Mtpα and Mtpβ) or (Egm and Dci and CG9577 and Mtpα and Mtpβ) | 2565344, 3035565
MAR00923: Beta Oxidation of Fatty Acid | (5Z,8Z,11Z,14Z,17Z)-eicosapentaenoyl-CoA + CoA + H2O + NAD+ => (6Z,9Z,12Z,15Z)-octadecatetraenoyl-CoA + acetyl-CoA + H+ + NADH | mitochondria | 4.2.1.74 | Mcad or Arc42 | -
MAR05376: Fatty Acid Beta Oxidation (C20:5->C18:5), Mitochondrial | (5Z,8Z,11Z,14Z,17Z)-eicosapentaenoyl-CoA + CoA + FAD + H2O + NAD+ => acetyl-CoA + FADH2 + H+ + NADH + 3,6,9,12,15-octadecapentenoyl-CoA | mitochondria | - | Acadvl and Mtpα and Mtpβ | 20195903, 20490924, 17143551
MAR05370: Isomerization (C18:5), Mitochondrial | 3,6,9,12,15-octadecapentenoyl-CoA => 2,6,9,12,15-octadecapentenoyl-CoA | mitochondria | 5.3.3.8 | CG4592 or CG4594 or CG4598 | 15351645
MAR05369: Fatty Acid Beta Oxidation (C18:5->C16:4), Mitochondrial | CoA + H2O + NAD+ + 2,6,9,12,15-octadecapentenoyl-CoA => acetyl-CoA + H+ + NADH + 4,7,10,13-hexadecatetraenoyl-CoA | mitochondria | - | Acadvl and Mtpα and Mtpβ | 20195903, 20490924, 17143551
MAR11752: acyl-CoA thioesterase | (5Z,8Z,11Z,14Z,17Z)-eicosapentaenoyl-CoA + H2O => CoA + H+ + 5,8,11,14,17-eicosapentenoic acid | mitochondria | 3.1.2.2 | CG16985 or CG16986 | 11755680
MAR00975: Beta Oxidation of Long Chain Fatty Acid | (15Z)-tetracosenoyl-CoA + 3 CoA + 3 FAD + 3 H2O + 3 NAD+ => 3 acetyl-CoA + 3 FADH2 + 3 H+ + 3 NADH + oleoyl-CoA | peroxisome | 4.2.1.74 | (Mfe2 and ACOX1) or ACOX1 | -
MAR00977: Beta Oxidation of Long Chain Fatty Acid | (9Z,12Z,15Z,18Z)-tetracosatetraenoyl-CoA + CoA + FAD + H2O + NAD+ => (7Z,10Z,13Z,16Z)-docosatetraenoyl-CoA + acetyl-CoA + FADH2 + H+ + NADH | peroxisome | 4.2.1.74 | (Mfe2 and ACOX1) or ACOX1 | -
MAR00952: Beta Oxidation of Long Chain Fatty Acid | (7Z,10Z,13Z,16Z)-docosatetraenoyl-CoA + CoA + FAD + H2O + NAD+ => acetyl-CoA + arachidonoyl-CoA + FADH2 + H+ + NADH | peroxisome | 4.2.1.74 | (Mfe2 and ACOX1) or ACOX1 | -
MAR02123: palmitoyl-CoA:L-carnitine O-palmitoyltransferase | arachidonoyl-CoA + L-carnitine => arachidonyl-carnitine + CoA | peroxisome | 2.3.1.21 | whd and CPT2 | 1735445, 1988962, 2355017, 6361812, 7892212
MAR05374: Fatty Acid Beta Oxidation (C20:4->C20:5), Peroxisomal | arachidonoyl-CoA + FAD => FADH2 + 2,5,8,11,14-eicosapentaenoyl-CoA | peroxisome | 1.3.3.6 | ACOX1 | 18536048, 17458872
MAR05375: Fatty Acid Beta Oxidation (C20:5->C18:4), Peroxisomal | CoA + H2O + NAD+ + 2,5,8,11,14-eicosapentaenoyl-CoA => acetyl-CoA + H+ + NADH + 3,6,9,12-octadecatetraenoyl-CoA | peroxisome | - | Mfe2 | 20064629
MAR05368: Isomerization (C18:4), Peroxisomal | 3,6,9,12-octadecatetraenoyl-CoA => 2,6,9,12-octadecatetraenoyl-CoA | peroxisome | - | Dci | 1495956, 2303409, 10419495, 3582650
MAR05364: Fatty Acid Beta Oxidation (C18:4->C16:3), Peroxisomal | CoA + H2O + NAD+ + 2,6,9,12-octadecatetraenoyl-CoA => acetyl-CoA + H+ + NADH + 4,7,10-hexadecatrienoyl-CoA | peroxisome | - | Mfe2 | 20064629
MAR05196: Fatty Acid Beta Oxidation (C16:3->C16:4), Peroxisomal | FAD + 4,7,10-hexadecatrienoyl-CoA => FADH2 + 2,4,7,10-hexadecatetraenoyl-CoA | peroxisome | 1.3.3.6 | ACOX1 | 18536048, 17458872